Organism: Digitaria exilis
Source: MapMan bin assignment (PLAZA 5.0)

Genes assigned to this bin (2):
- Dexi9B01G0045230
- Dexi9A01G0045930

MapMan bin: Cell wall organisation > sporopollenin > biosynthesis > long-chain fatty acid hydroxylase
Identifier: 21.8.1.8
Parent bin: Cell wall organisation > sporopollenin > biosynthesis
